Base excision repair - Burkholderia cenocepacia H111
KEGG pathway bceo03410
Organism: Burkholderia cenocepacia H111 (Prokaryotes > Bacteria > Betaproteobacteria > Burkholderia)
Derived from the reference map by orthology, which does not show that the pathway is active here.
Class: Genetic Information Processing > Replication and repair

[Genes]
* nth (I35_2352): Endonuclease III [K10773; EC 3.2.2.-, 4.2.99.18]
* ung (I35_0384): Uracil-DNA glycosylase, family 1 [K03648; EC 3.2.2.27]
* mutY (I35_2864): A/G-specific adenine glycosylase [K03575; EC 3.2.2.31]
* I35_2842: DNA-3-methyladenine glycosylase II [K03652; EC 3.2.2.21]
* mutM (I35_2865): Formamidopyrimidine-DNA glycosylase [K10563; EC 3.2.2.23, 4.2.99.18]
* I35_3228: DNA-3-methyladenine glycosylase II [K01247; EC 3.2.2.21]
* I35_2077: HhH-GPD base excision DNA repair family protein; putative 3-methyladenine DNA glycosylase/8-oxoguanine DNA glycosylase [K01247; EC 3.2.2.21]
* I35_4376: ADA regulatory protein [K13529; EC 3.2.2.21]
* tag (I35_0125): DNA-3-methyladenine glycosylase [K01246; EC 3.2.2.20]
* I35_2843: G:T/U mismatch-specific uracil/thymine DNA-glycosylase [K03649; EC 3.2.2.28]
* I35_7600: Uracil-DNA glycosylase, putative family 6 [K21929; EC 3.2.2.27]
* I35_2040: Uracil-DNA glycosylase, family 4 [K21929; EC 3.2.2.27]
* I35_3178: Exodeoxyribonuclease III [K01142; EC 3.1.11.2]
* I35_2147: Exodeoxyribonuclease III [K01142; EC 3.1.11.2]
* polA (I35_4821): DNA polymerase I [K02335; EC 2.7.7.7]
* I35_2117: Single-stranded-DNA-specific exonuclease RecJ [K07462; EC 3.1.-.-]
* ligA (I35_2022): DNA ligase [K01972; EC 6.5.1.2]
